L-methionine biosynthesis via de novo pathway in Methylobacterium haplocladii

Class: Amino-acid biosynthesis. Proteins placed by automatic annotation (unreviewed entries).

Sub-pathway: L-homoserine from L-aspartate
Step 1 of 3: aspartate kinase (EC 2.7.2.4). Genes: lysC (MHA02_22630, A0A512IQD1)
  L-aspartate + ATP = 4-phospho-L-aspartate + ADP [RHEA:23776]
Step 2 of 3: aspartate-semialdehyde dehydrogenase (EC 1.2.1.11). Genes: asd (MHA02_40640, A0A512IVD3)
  L-aspartate 4-semialdehyde + phosphate + NADP(+) = 4-phospho-L-aspartate + NADPH + H(+) [RHEA:24284]

Sub-pathway: L-methionine from L-homocysteine (MetH route)
Step 1 of 1: methionine synthase (EC 2.1.1.13). Genes: metH (MHA02_14580, A0A512IMZ6)
  (6S)-5-methyl-5,6,7,8-tetrahydrofolate + L-homocysteine = (6S)-5,6,7,8-tetrahydrofolate + L-methionine [RHEA:11172]

Sub-pathway: O-acetyl-L-homoserine from L-homoserine
Step 1 of 1: homoserine O-acetyltransferase (EC 2.3.1.31). Genes: metX (MHA02_17630, A0A512INV8)
  L-homoserine + acetyl-CoA = O-acetyl-L-homoserine + CoA [RHEA:13701]

Sub-pathway: O-succinyl-L-homoserine from L-homoserine
Step 1 of 1: homoserine O-succinyltransferase (EC 2.3.1.46). Genes: metAS (MHA02_02100, A0A512IJG5)
  L-homoserine + succinyl-CoA = O-succinyl-L-homoserine + CoA [RHEA:22008]

Not placed at a step:
Other members. Genes: MHA02_28460 (A0A512IS43)
